Citric acid cycle in Selenomonas noxia F0398
Subsystem of AGORA2 Selenomonas noxia F0398, a genome-scale metabolic model of Selenomonas noxia F0398, version 2.01. It holds 18 reactions and 18 genes.

- Citrate ⇌ cis-Aconitate + Water in the cytosol. aconitase (half-reaction A, Citrate hydro-lyase) (EC 4.2.1.3), no gene assigned.
- cis-Aconitate + Water ⇌ Isocitrate in the cytosol. aconitase (half-reaction B, Isocitrate hydro-lyase) (EC 4.2.1.3), no gene assigned.
- Isocitrate + Nicotinamide adenine dinucleotide ⇌ 2-Oxoglutarate + Carbon dioxide + Nicotinamide adenine dinucleotide - reduced in the cytosol. isocitrate dehydrogenase NAD (EC 1.1.1.41), no gene assigned.
- Isocitrate + Nicotinamide adenine dinucleotide phosphate ⇌ 2-Oxoglutarate + Carbon dioxide + Nicotinamide adenine dinucleotide phosphate - reduced in the cytosol. isocitrate dehydrogenase (NADP) (EC 1.1.1.42), no gene assigned.
- Carbon dioxide + Reduced ferredoxin + Succinyl-CoA ⇌ 2-Oxoglutarate + Coenzyme A + Oxidized ferredoxin + proton in the cytosol. 2-oxoglutarate synthase (rev) (EC 1.2.7.3), encoded by HMPREF9432_RS07065 or HMPREF9432_RS07055 or HMPREF9432_RS07060 or HMPREF9432_RS07070.
- Citrate → Acetate + Oxaloacetate in the cytosol. Citrate Lyase (EC 4.1.3.6), encoded by HMPREF9432_RS09820 or HMPREF9432_RS09815 or HMPREF9432_RS09825.
- L-malate + Nicotinamide adenine dinucleotide ⇌ proton + Nicotinamide adenine dinucleotide - reduced + Oxaloacetate in the cytosol. Malate Dehydrogenase (EC 1.1.1.299, 1.1.1.37), encoded by HMPREF9432_RS04140.
- Citrate + Coenzyme A + proton ⇌ Acetyl-CoA + Water + Oxaloacetate in the cytosol. Oxaloacetate synthase, reversible (EC 2.3.3.1, 2.3.3.3, 4.1.3.7), no gene assigned.
- ATP + Oxaloacetate ⇌ ADP + Carbon dioxide + Phosphoenolpyruvate in the cytosol. phosphoenolpyruvate carboxykinase (EC 4.1.1.49), encoded by HMPREF9432_RS00705.
- Flavin adenine dinucleotide reduced + Ubiquinone-8 ⇌ Flavin adenine dinucleotide oxidized + Ubiquinol-8 in the cytosol. succinate dehyrdogenase (EC 1.3.99.1), encoded by (HMPREF9432_RS00050 and HMPREF9432_RS00055) or HMPREF9432_RS00060.
- Fumarate + Menaquinol 8 → Menaquinone 8 + Succinate in the cytosol. fumarate reductase (EC 1.3.99.1), encoded by HMPREF9432_RS00055 or unknown genes and HMPREF9432_RS00060 and unknown gene) or (HMPREF9432_RS00050 and HMPREF9432_RS00055).
- Flavin adenine dinucleotide oxidized + Succinate ⇌ Flavin adenine dinucleotide reduced + Fumarate in the cytosol. succinate dehydrogenase (EC 1.3.5.2), encoded by HMPREF9432_RS00055 and HMPREF9432_RS00060 and HMPREF9432_RS00050.
- 2-Demethylmenaquinol 8 + Fumarate → 2-Demethylmenaquinone 8 + Succinate in the cytosol. fumarate reductase (EC 1.3.99.1), encoded by HMPREF9432_RS00055 or (unknown gene and HMPREF9432_RS00060 and unknown genes or (HMPREF9432_RS00055 and HMPREF9432_RS00050).
- Ubiquinone-8 + Succinate → Fumarate + Ubiquinol-8 in the cytosol. succinate dehydrogenase (irreversible) (EC 1.3.5.2), encoded by HMPREF9432_RS00055 or unknown genes and HMPREF9432_RS00060 and unknown gene) or (HMPREF9432_RS00050 and HMPREF9432_RS00055).
- Fumarate + Ubiquinol-8 → Ubiquinone-8 + Succinate in the cytosol. fumarate reductase (EC 1.3.99.1), no gene assigned.
- ATP + Coenzyme A + Succinate ⇌ ADP + hydrogenphosphate + Succinyl-CoA in the cytosol. succinyl-CoA synthetase (ADP-forming) (EC 6.2.1.5), encoded by HMPREF9432_RS06890 and HMPREF9432_RS06885.
- Fumarate + Water ⇌ L-malate in the cytosol. Fumarase (EC 4.2.1.2), encoded by (HMPREF9432_RS00070 or HMPREF9432_RS00065) or HMPREF9432_RS08375.
- L-malate + Nicotinamide adenine dinucleotide → Carbon dioxide + Nicotinamide adenine dinucleotide - reduced + Pyruvate in the cytosol. malic enzyme (NAD) (EC 1.1.1.38), encoded by HMPREF9432_RS06725.

Genes: HMPREF9432_RS09820, HMPREF9432_RS09815, HMPREF9432_RS09825, HMPREF9432_RS00055, HMPREF9432_RS00060, HMPREF9432_RS00050, HMPREF9432_RS00070, HMPREF9432_RS00065, HMPREF9432_RS08375, HMPREF9432_RS04140, HMPREF9432_RS06725, HMPREF9432_RS07065, HMPREF9432_RS07055, HMPREF9432_RS07060, HMPREF9432_RS07070, HMPREF9432_RS00705, HMPREF9432_RS06890, HMPREF9432_RS06885